MapMan bin: Chromatin organisation > epigenetic state regulation > RNA-directed DNA methylation (RdDM) pathway > MOM1 regulatory complex > DNA helicase *(MOM1)
Species: Solanum tuberosum
Database: MapMan bin assignment (Mercator4 v7, UniTato)
Identifier: 11.5.1.3.1
Parent bin: Chromatin organisation > epigenetic state regulation > RNA-directed DNA methylation (RdDM) pathway > MOM1 regulatory complex

Genes assigned to this bin (2):
- Soltu.DM.06G006340
- Soltu.DM.11G022860
